Glycerophospholipid metabolism in Lelliottia amnigena
Subsystem of Lelliottia_amnigena_S3_bc3__testmultiplegenomes_RAST_fbamodel_SEED_model (TheMEMOLab/SalmonMicrobialGenomeAtlas_SMGA), a genome-scale metabolic model of Lelliottia amnigena. It holds 5 reactions and 5 genes.
The model file names no subsystems; reactions are grouped by the subsystem or pathway that their identifiers have in BiGG, VMH, KEGG or MetaCyc, so a group may be only a fragment of its pathway.

reaction | equation | compartment | EC | gene rule | PMID
rxn00758_c0: sn-Glycero-3-phosphocholine glycerophosphohydrolase | H2O + Glycerophosphocholine => H+ + Glycerol-3-phosphate + Choline | cytosol_0 | 3.1.4.2, 3.1.4.46 | Lelliottia_amnigena_S3_bc3__testmultiplegenomes.RAST.CDS.2185 | -
rxn00612_c0: sn-Glycerol-3-phosphate:NADP+ 2-oxidoreductase | NADP + Glycerol-3-phosphate <=> NADPH + H+ + Glycerone-phosphate | cytosol_0 | 1.1.1.94 | Lelliottia_amnigena_S3_bc3__testmultiplegenomes.RAST.CDS.2681 | -
rxn00611_c0: sn-Glycerol-3-phosphate:NAD+ 2-oxidoreductase | NAD + Glycerol-3-phosphate <=> NADH + H+ + Glycerone-phosphate | cytosol_0 | 1.1.1.8, 1.1.1.94 | Lelliottia_amnigena_S3_bc3__testmultiplegenomes.RAST.CDS.2681 | -
rxn00616_c0: sn-Glycerol-3-phosphate:(acceptor) 2-oxidoreductase | FAD + H+ + Glycerol-3-phosphate <=> Glycerone-phosphate + FADH2 | cytosol_0 | 1.1.5.3, 1.1.99.5 | Lelliottia_amnigena_S3_bc3__testmultiplegenomes.RAST.CDS.1000 or Lelliottia_amnigena_S3_bc3__testmultiplegenomes.RAST.CDS.1001 or Lelliottia_amnigena_S3_bc3__testmultiplegenomes.RAST.CDS.2164 | -
rxn01073_c0: sn-Glycero-3-phosphoethanolamine glycerophosphohydrolase | H2O + Glycerophosphoethanolamine => H+ + Glycerol-3-phosphate + Aminoethanol | cytosol_0 | 3.1.4.2, 3.1.4.46 | Lelliottia_amnigena_S3_bc3__testmultiplegenomes.RAST.CDS.2185 | -

Genes: Lelliottia_amnigena_S3_bc3__testmultiplegenomes.RAST.CDS.2681, Lelliottia_amnigena_S3_bc3__testmultiplegenomes.RAST.CDS.1000, Lelliottia_amnigena_S3_bc3__testmultiplegenomes.RAST.CDS.1001, Lelliottia_amnigena_S3_bc3__testmultiplegenomes.RAST.CDS.2164, Lelliottia_amnigena_S3_bc3__testmultiplegenomes.RAST.CDS.2185